L-tryptophan degradation via kynurenine pathway in Qipengyuania oceanensis

Class: Amino-acid degradation. Proteins placed by automatic annotation (unreviewed entries).

Sub-pathway: L-kynurenine from L-tryptophan
Step 1 of 2: tryptophan 2,3-dioxygenase (EC 1.13.11.11). Genes: kynA (GRI48_09475, A0A844YFD6)
  L-tryptophan + O2 = N-formyl-L-kynurenine [RHEA:24536]
Step 2 of 2: arylformamidase (EC 3.5.1.9). Genes: kynB (GRI48_09480, A0A844YGG9)
  N-formyl-L-kynurenine + H2O = L-kynurenine + formate + H(+) [RHEA:13009]
